Enzyme classification > EC_1 oxidoreductases
Oryza sativa Kitaake, MapMan bin assignment (PLAZA 5.0)

Identifier: 50.1
Parent bin: Enzyme classification
Child terms with annotated genes: Enzyme classification > EC_1 oxidoreductases > EC_1.1 oxidoreductase acting on CH-OH group of donor (80); Enzyme classification > EC_1 oxidoreductases > EC_1.10 oxidoreductase acting on diphenol or related substance as donor (41); Enzyme classification > EC_1 oxidoreductases > EC_1.13 oxidoreductase acting on single donor with incorporation of molecular oxygen (oxygenase) (8); Enzyme classification > EC_1 oxidoreductases > EC_1.14 oxidoreductase acting on paired donor with incorporation or reduction of molecular oxygen (323); Enzyme classification > EC_1 oxidoreductases > EC_1.17 oxidoreductase acting on CH or CH2 group (2); Enzyme classification > EC_1 oxidoreductases > EC_1.18 oxidoreductase acting on iron-sulfur protein as donor (2); Enzyme classification > EC_1 oxidoreductases > EC_1.2 oxidoreductase acting on aldehyde or oxo group of donor (5); Enzyme classification > EC_1 oxidoreductases > EC_1.3 oxidoreductase acting on CH-CH group of donor (40); Enzyme classification > EC_1 oxidoreductases > EC_1.4 oxidoreductase acting on CH-NH2 group of donor (3); Enzyme classification > EC_1 oxidoreductases > EC_1.6 oxidoreductase acting on NADH or NADPH (1); Enzyme classification > EC_1 oxidoreductases > EC_1.8 oxidoreductase acting on sulfur group of donor (1)

Enzyme classification > EC_1 oxidoreductases > EC_1.1 oxidoreductase acting on CH-OH group of donor (80):
OsKitaake10g006100, OsKitaake11g121500, OsKitaake03g094500, OsKitaake01g458700, OsKitaake10g046600, OsKitaake02g101700, OsKitaake10g006200, OsKitaake11g218000, OsKitaake05g184800, OsKitaake01g244200, OsKitaake04g206100, OsKitaake04g206400, OsKitaake01g457800, OsKitaake02g264100, OsKitaake09g091800, OsKitaake05g271200, OsKitaake02g309500, OsKitaake04g081300, OsKitaake04g081400, OsKitaake03g124400, OsKitaake06g182400, OsKitaake11g121400, OsKitaake04g206425, OsKitaake04g183100, OsKitaake11g122600,
OsKitaake05g196100, OsKitaake08g122000, OsKitaake08g038600, OsKitaake01g265100, OsKitaake09g092000, OsKitaake03g066000, OsKitaake11g202300, OsKitaake01g458800, OsKitaake11g218600, OsKitaake04g146400, OsKitaake09g091900, OsKitaake06g181800, OsKitaake02g264300, OsKitaake08g038400, OsKitaake03g211366, OsKitaake06g105800, OsKitaake03g124500, OsKitaake01g319700, OsKitaake06g181900, OsKitaake04g049200, OsKitaake04g082000, OsKitaake06g182800, OsKitaake06g182200, OsKitaake04g058000, OsKitaake01g398900,
OsKitaake10g006500, OsKitaake07g278000, OsKitaake02g278600, OsKitaake04g025900, OsKitaake10g006600, OsKitaake07g229900, OsKitaake04g146300, OsKitaake04g258300, OsKitaake04g206200, OsKitaake10g098400, OsKitaake10g105900, OsKitaake11g139600, OsKitaake04g081200, OsKitaake05g264800, OsKitaake03g124600, OsKitaake08g096100, OsKitaake03g066100, OsKitaake04g081100, OsKitaake11g121200, OsKitaake01g489600, OsKitaake01g399000, OsKitaake01g399100, OsKitaake06g182300, OsKitaake06g182000, OsKitaake01g103100,
OsKitaake04g146200, OsKitaake04g192000, OsKitaake04g206475, OsKitaake09g091700, OsKitaake02g241000

Enzyme classification > EC_1 oxidoreductases > EC_1.10 oxidoreductase acting on diphenol or related substance as donor (41):
OsKitaake12g087500, OsKitaake09g158000, OsKitaake11g211700, OsKitaake02g334600, OsKitaake09g074600, OsKitaake01g401300, OsKitaake11g239600, OsKitaake10g110300, OsKitaakeM050410, OsKitaake01g254000, OsKitaake05g212300, OsKitaake10g153900, OsKitaake11g211800, OsKitaake01g396700, OsKitaake01g018400, OsKitaake01g172000, OsKitaake07g157500, OsKitaake12g087200, OsKitaake03g145200, OsKitaake06g253500, OsKitaake01g018300, OsKitaake01g377200, OsKitaake01g018800, OsKitaake08g035300, OsKitaake10g065000,
OsKitaake06g002500, OsKitaake01g171900, OsKitaake01g401200, OsKitaake07g014700, OsKitaake12g006000, OsKitaake07g000600, OsKitaake11g002700, OsKitaake01g401400, OsKitaake06g190500, OsKitaake01g385600, OsKitaake04g225100, OsKitaake06g190006, OsKitaake01g000200, OsKitaake01g018700, OsKitaake12g087600, OsKitaake11g097100

Enzyme classification > EC_1 oxidoreductases > EC_1.13 oxidoreductase acting on single donor with incorporation of molecular oxygen (oxygenase) (8):
OsKitaake04g145800, OsKitaake12g176001, OsKitaake03g303800, OsKitaake05g106800, OsKitaake03g331700, OsKitaake03g303100, OsKitaake11g174400, OsKitaake03g303600

Enzyme classification > EC_1 oxidoreductases > EC_1.14 oxidoreductase acting on paired donor with incorporation or reduction of molecular oxygen (323):
OsKitaake01g060000, OsKitaake01g060100, OsKitaake01g064000, OsKitaake01g089500, OsKitaake01g089600, OsKitaake01g089800, OsKitaake01g089900, OsKitaake01g155200, OsKitaake01g162700, OsKitaake01g162900, OsKitaake01g163800, OsKitaake01g163900, OsKitaake01g173100, OsKitaake01g200100, OsKitaake01g200200, OsKitaake01g200300, OsKitaake01g200400, OsKitaake01g210700, OsKitaake01g233200, OsKitaake01g233300, OsKitaake01g233500, OsKitaake01g249600, OsKitaake01g249700, OsKitaake01g249750, OsKitaake01g249800,
OsKitaake01g249900, OsKitaake01g250000, OsKitaake01g250100, OsKitaake01g250300, OsKitaake01g250400, OsKitaake01g250500, OsKitaake01g292900, OsKitaake01g311600, OsKitaake01g367900, OsKitaake01g368000, OsKitaake01g368100, OsKitaake01g368200, OsKitaake01g368300, OsKitaake01g368400, OsKitaake01g368500, OsKitaake01g380100, OsKitaake01g388800, OsKitaake01g473900, OsKitaake01g474000, OsKitaake01g478400, OsKitaake01g478500, OsKitaake02g007600, OsKitaake02g066300, OsKitaake02g066400, OsKitaake02g066500,
OsKitaake02g066600, OsKitaake02g066700, OsKitaake02g066800, OsKitaake02g066900, OsKitaake02g067000, OsKitaake02g067100, OsKitaake02g067200, OsKitaake02g067800, OsKitaake02g067900, OsKitaake02g068000, OsKitaake02g081800, OsKitaake02g090500, OsKitaake02g090600, OsKitaake02g123400, OsKitaake02g124500, OsKitaake02g144900, OsKitaake02g164300, OsKitaake02g164700, OsKitaake02g178500, OsKitaake02g179100, OsKitaake02g180000, OsKitaake02g180100, OsKitaake02g180200, OsKitaake02g180300, OsKitaake02g193800,
OsKitaake02g214700, OsKitaake02g214900, OsKitaake02g215000, OsKitaake02g215500, OsKitaake02g215600, OsKitaake02g216100, OsKitaake02g231700, OsKitaake02g235800, OsKitaake02g235900, OsKitaake02g256400, OsKitaake02g390000, OsKitaake03g028800, OsKitaake03g031600, OsKitaake03g032600, OsKitaake03g032700, OsKitaake03g032900, OsKitaake03g033000, OsKitaake03g033100, OsKitaake03g094400, OsKitaake03g111000, OsKitaake03g111100, OsKitaake03g112000, OsKitaake03g139200, OsKitaake03g189800, OsKitaake03g192600,
OsKitaake03g192700, OsKitaake03g192900, OsKitaake03g193000, OsKitaake03g217700, OsKitaake03g227500, OsKitaake03g233800, OsKitaake03g245800, OsKitaake03g246100, OsKitaake03g246400, OsKitaake03g250100, OsKitaake03g258000, OsKitaake03g273100, OsKitaake03g277800, OsKitaake03g297200, OsKitaake03g332901, OsKitaake03g346700, OsKitaake03g346900, OsKitaake03g347000, OsKitaake03g347100, OsKitaake03g405200, OsKitaake03g415300, OsKitaake03g420700, OsKitaake03g423600, OsKitaake04g000300, OsKitaake04g011700,
OsKitaake04g011800, OsKitaake04g027200, OsKitaake04g027400, OsKitaake04g030300, OsKitaake04g030800, OsKitaake04g031500, OsKitaake04g056200, OsKitaake04g081900, OsKitaake04g117800, OsKitaake04g162300, OsKitaake04g171500, OsKitaake04g171600, OsKitaake04g199900, OsKitaake04g230200, OsKitaake04g230300, OsKitaake04g230400, OsKitaake04g232300, OsKitaake04g282800, OsKitaake04g300700, OsKitaake04g300900, OsKitaake05g001300, OsKitaake05g020900, OsKitaake05g036800, OsKitaake05g044700, OsKitaake05g057400,
OsKitaake05g132200, OsKitaake05g139500, OsKitaake05g144800, OsKitaake05g157200, OsKitaake05g157300, OsKitaake05g166800, OsKitaake05g226100, OsKitaake06g000700, OsKitaake06g019500, OsKitaake06g044800, OsKitaake06g054300, OsKitaake06g054400, OsKitaake06g054500, OsKitaake06g054600, OsKitaake06g054700, OsKitaake06g064300, OsKitaake06g064400, OsKitaake06g103500, OsKitaake06g103600, OsKitaake06g109000, OsKitaake06g122900, OsKitaake06g138200, OsKitaake06g139500, OsKitaake06g164200, OsKitaake06g166000,
OsKitaake06g166400, OsKitaake06g204400, OsKitaake06g228100, OsKitaake06g228200, OsKitaake06g228300, OsKitaake06g228400, OsKitaake06g228500, OsKitaake06g228600, OsKitaake06g228700, OsKitaake06g228800, OsKitaake06g228803, OsKitaake06g229000, OsKitaake06g229100, OsKitaake06g229200, OsKitaake06g229300, OsKitaake06g229400, OsKitaake06g249100, OsKitaake06g254700, OsKitaake07g002400, OsKitaake07g074400, OsKitaake07g074600, OsKitaake07g074700, OsKitaake07g075200, OsKitaake07g105700, OsKitaake07g106000,
OsKitaake07g115700, OsKitaake07g128200, OsKitaake07g142100, OsKitaake07g147000, OsKitaake07g163100, OsKitaake07g163200, OsKitaake07g163300, OsKitaake07g163400, OsKitaake07g163500, OsKitaake07g163600, OsKitaake07g163700, OsKitaake07g163900, OsKitaake07g164000, OsKitaake07g220800, OsKitaake07g242300, OsKitaake07g242400, OsKitaake07g242500, OsKitaake07g242700, OsKitaake08g004000, OsKitaake08g004100, OsKitaake08g004200, OsKitaake08g004300, OsKitaake08g004400, OsKitaake08g004600, OsKitaake08g033301,
OsKitaake08g033400, OsKitaake08g069607, OsKitaake08g072650, OsKitaake08g085700, OsKitaake08g092500, OsKitaake08g092600, OsKitaake08g140900, OsKitaake08g141100, OsKitaake08g141400, OsKitaake08g153200, OsKitaake08g160000, OsKitaake08g176000, OsKitaake08g180700, OsKitaake08g188100, OsKitaake08g206300, OsKitaake08g206500, OsKitaake08g206600, OsKitaake08g239100, OsKitaake08g239500, OsKitaake09g017200, OsKitaake09g018900, OsKitaake09g027200, OsKitaake09g032100, OsKitaake09g067600, OsKitaake09g067700,
OsKitaake09g067800, OsKitaake09g082000, OsKitaake09g093700, OsKitaake09g115200, OsKitaake09g115300, OsKitaake09g115400, OsKitaake09g115500, OsKitaake09g119100, OsKitaake09g119200, OsKitaake09g172800, OsKitaake09g174001, OsKitaake09g174100, OsKitaake10g020300, OsKitaake10g022700, OsKitaake10g034600, OsKitaake10g035000, OsKitaake10g035200, OsKitaake10g037500, OsKitaake10g037600, OsKitaake10g037700, OsKitaake10g039900, OsKitaake10g043100, OsKitaake10g047100, OsKitaake10g066700, OsKitaake10g077701,
OsKitaake10g077900, OsKitaake10g089400, OsKitaake10g112000, OsKitaake10g112100, OsKitaake10g112200, OsKitaake10g156300, OsKitaake10g157600, OsKitaake10g157700, OsKitaake10g157800, OsKitaake10g158000, OsKitaake10g158200, OsKitaake10g158400, OsKitaake10g158500, OsKitaake10g158600, OsKitaake10g158700, OsKitaake10g163600, OsKitaake10g163700, OsKitaake10g164800, OsKitaake10g165000, OsKitaake10g165100, OsKitaake10g173600, OsKitaake10g188700, OsKitaake10g188800, OsKitaake10g189100, OsKitaake10g189200,
OsKitaake10g189500, OsKitaake10g189800, OsKitaake10g190100, OsKitaake11g023100, OsKitaake11g023400, OsKitaake11g096900, OsKitaake11g105600, OsKitaake11g120900, OsKitaake11g129200, OsKitaake11g136900, OsKitaake11g207800, OsKitaake11g208000, OsKitaake12g026800, OsKitaake12g027100, OsKitaake12g064600, OsKitaake12g066800, OsKitaake12g090600, OsKitaake12g145200, OsKitaake12g149150, OsKitaake12g190600, OsKitaake12g190800, OsKitaake12g190900, OsKitaake12g227600

Enzyme classification > EC_1 oxidoreductases > EC_1.17 oxidoreductase acting on CH or CH2 group (2):
- OsKitaake06g159600
- OsKitaake06g159700

Enzyme classification > EC_1 oxidoreductases > EC_1.18 oxidoreductase acting on iron-sulfur protein as donor (2):
OsKitaake03g364800, OsKitaake07g033200

Enzyme classification > EC_1 oxidoreductases > EC_1.2 oxidoreductase acting on aldehyde or oxo group of donor (5):
OsKitaake02g267400 OsKitaake02g267700 OsKitaake04g210900 OsKitaake11g058600 OsKitaake12g055000

Enzyme classification > EC_1 oxidoreductases > EC_1.3 oxidoreductase acting on CH-CH group of donor (40):
OsKitaake01g004800, OsKitaake01g004900, OsKitaake01g097000, OsKitaake01g097100, OsKitaake01g169500, OsKitaake01g169600, OsKitaake02g209500, OsKitaake02g302500, OsKitaake02g374300, OsKitaake03g001900, OsKitaake04g142200, OsKitaake04g142400, OsKitaake04g142500, OsKitaake04g142600, OsKitaake04g178800, OsKitaake04g183800, OsKitaake05g093201, OsKitaake05g110100, OsKitaake06g079500, OsKitaake06g079600, OsKitaake06g079700, OsKitaake06g079800, OsKitaake06g080000, OsKitaake06g080100, OsKitaake06g154100,
OsKitaake06g157200, OsKitaake06g206500, OsKitaake07g041200, OsKitaake08g137500, OsKitaake09g127400, OsKitaake10g191500, OsKitaake11g093300, OsKitaake12g074500, OsKitaake12g074900, OsKitaake12g075000, OsKitaake12g075300, OsKitaake12g088600, OsKitaake12g088700, OsKitaake12g089000, OsKitaake12g089500

Enzyme classification > EC_1 oxidoreductases > EC_1.4 oxidoreductase acting on CH-NH2 group of donor (3):
- OsKitaake04g168400
- OsKitaake10g077700
- OsKitaake02g229366

Enzyme classification > EC_1 oxidoreductases > EC_1.6 oxidoreductase acting on NADH or NADPH (1):
- OsKitaake01g052600

Enzyme classification > EC_1 oxidoreductases > EC_1.8 oxidoreductase acting on sulfur group of donor (1):
- OsKitaake06g052600
